Reactions with no subsystem in Alistipes dispar
Subsystem of 2585119.3 (emmamglass/ProbioticsAndWomensHealth), a genome-scale metabolic model of Alistipes dispar. It holds 96 reactions and 113 genes.
The model names genes by KEGG entries, such as ada:A5CPEGH6_06890. These are probably homologs, not this organism's own genes.

1. Atp:L-Selenomethione S-Adenosyltransferase, EC 2.5.1.6
   Selenomethionine + H2O + ATP <-> Se-Adenosylselenomethionine + Phosphate + PPi + H+  (cytosol)
   Genes: ada:A5CPEGH6_06890

2. Os03g0599800 protein, EC 5.4.99.30
   UDP-L-arabinofuranose <-> UDP-L-arabinose  (cytosol)
   Genes: ada:A5CPEGH6_04910 or ada:A5CPEGH6_13530

3. (5-L-Glutamyl)-Peptide:Se-Methylselenocysteine 5-Glutamyltransferase, EC 2.3.2.2
   Se-Methylselenocysteine + (5-L-Glutamyl)-peptide <-> 5-L-Glutamyl-Se-methylselenocysteine + Peptide  (cytosol)
   Genes: hpaz:K756_11830

4. gamma-glutamyltranspeptidase family protein, EC 2.3.2.2
   Leukotriene C4 + H2O <-> LTD4 + 2-Aminoglutaric acid  (cytosol)
   Genes: hpaz:K756_11830

5. Gamma Glutamyl Beta Aminopropiononitrile Amidohydrolase
   2-Aminoglutaric acid + H+ + L-3-Cyanoalanine -> gamma-Glutamyl-3-aminopropiononitrile + H2O + CO2  (cytosol)
   Genes: hpaz:K756_11830

6. N-Acetylmuramoyl-Ala amidohydrolase, EC 3.5.1.28
   N-Acetylmuramoyl-Ala + H2O <-> N-Acetyl-D-muramoate + L-Alanine  (cytosol)
   Genes: pms:KNP414_01230 or bst:GYO_0252 or pek:FFJ24_018405 or ada:A5CPEGH6_06330 or pmw:B2K_16365 or pmq:PM3016_5419 or cno:NT01CX_2157 or hso:HS_1082

7. Protein biosynthesis
   0.5 L-Alanine + 0.25 L-Arginine + 0.5 L-Asparagine + 0.5 L-Aspartate + 0.05 L-Cysteine + 0.25 L-Glutamine + 0.5 L-Glutamate + 0.5 Glycine + 0.05 L-Histidine + 0.5 L-Isoleucine + 0.5 L-Leucine + 0.5 L-Lysine + 0.25 L-Methionine + 0.5 L-Phenylalanine + 0.25 L-Proline + 0.5 L-Serine + 0.5 L-Threonine + 0.05 L-Tryptophan + 0.25 L-Tyrosine + 0.5 L-Valine + H2O + 20 ATP -> Protein biosynthesis + 20 ADP + 20 Phosphate  (cytosol)

8. Biomass Reaction
   0.4 Protein biosynthesis + 0.15 RNA transcription + 0.05 DNA replication + 0.05 Lipid + 0.2 Cofactor Pool + 20 H2O + 20 ATP -> Biomass + 20 ADP + 20 Phosphate  (cytosol)

9. O3-Acetyl-L-serine acetate-lyase (adding hydrogen sulfide), EC 2.5.1.47, 2.5.1.49
   H2S2O3 + O-Acetyl-L-serine + trdrd <-> Sulfite + L-Cysteine + Acetate + H+ + trdox  (cytosol)
   Genes: pfla:Pflav_073950 or aok:A3BBH6_28620

10. Hydrogen Sulfide Nadp Oxidoreductase
   3 H2O + NADP + H2S <-> NADPH + 5 H+ + Sulfite  (cytosol)
   Genes: caa:Caka_0349 or rpc:RPC_0660

11. Dihydrolipoamide Dehydrogenase, EC 1.8.1.4
   Dihydrolipoamide + NAD <-> Lipoamide + NADH + H+  (cytosol)
   Genes: ada:A5CPEGH6_24030

12. 3-Methyl-2-Oxobutanoate:Lipoamide Oxidoreductase(Decarboxylating And Acceptor-2-Methylpropanoylating), EC 1.2.4.4
   H+ + 3-Methyl-2-oxobutanoate + Lipoamide -> S-(2-Methylpropionyl)-dihydrolipoamide + CO2  (cytosol)
   Genes: sta:STHERM_c19760

13. 2-oxoisovalerate dehydrogenase, putative / 3-methyl-2-oxobutanoate dehydrogenase, putative / branched-chain alpha-keto acid dehydrogenase E1 alpha subunit, putative, EC 1.2.4.4
   2-Oxo-3-methylvalerate + H+ + Lipoamide <-> S-(2-Methylbutanoyl)-dihydrolipoamide + CO2  (cytosol)
   Genes: sta:STHERM_c19760

14. Monocarboxylic acid amide amidohydrolase, EC 3.5.1.4
   Monocarboxylic acid amide + H2O <-> Carboxylic acid + NH3  (cytosol)
   Genes: lagg:B0E33_10030 or vei:Veis_0353

15. Pled, EC 2.7.7.65
   2 GTP <-> cdiGMP + 2 PPi + 2 H+  (cytosol)
   Genes: mmr:Mmar10_1277 or acaa:ACAN_0617 or msz:MSSIH_1362 or pseg:D3H65_14115 or nko:Niako_1300 or gpi:GPICK_07395 or daf:Desaf_1648

16. Phosphodiesterase (Misleading), EC 3.1.4.52
   H2O + cdiGMP <-> 5'-Phosphoguanylyl(3'->5')guanosine + H+  (cytosol)
   Genes: vmi:AL543_17565

17. CTP:tRNA cytidylyltransferase, EC 2.7.7.72
   tRNA with a 3' cytidine + CTP <-> tRNA with a 3' CC + PPi + H+  (cytosol)
   Genes: jpo:G7058_11125 or gfo:GFO_2283

18. ATP:tRNA adenylyltransferase, EC 2.7.7.72
   tRNA with a 3' CC + ATP <-> tRNA with a 3' CCA end + PPi + H+  (cytosol)
   Genes: jpo:G7058_11125 or gfo:GFO_2283

19. UDP-glucose:ditrans,octacis-undecaprenyl-phosphate glucose phosphotransferase, EC 2.7.8.31
   (2Z,6Z,10Z,14Z,18Z,22Z,26Z,30Z,34E,38E)-3,7,11,15,19,23,27,31,35,39,43-undecamethyltetratetraconta-2,6,10,14,18,22,26,30,34,38,42-undecaen-1-yl phosphate + UDP-glucose <-> alpha-D-Glucopyranosyl-diphospho-ditrans,octacis-undecaprenol + UMP  (cytosol)
   Genes: pbor:BSF38_00473 or psu:Psesu_2996

20. ATP:adenylylsulfate 3'-phosphotransferase, EC 2.7.1.25
   Adenylylselenate + ATP <-> 3'-Phosphoadenylylselenate + ADP + H+  (cytosol)
   Genes: tmo:TMO_0687 or rpa:RPA0753 or nja:NSJP_1464 or pmob:HG718_01310 or aol:S58_11700

21. dTDPglucose 4-epimerase, EC 5.1.3.2
   dTDPglucose <-> dTDP-galactose  (cytosol)
   Genes: ada:A5CPEGH6_11300

22. Glycodeoxycholate amidohydrolase, EC 3.5.1.24
   Glycodeoxycholate + H2O <-> Deoxycholate + Glycine  (cytosol)
   Genes: ada:A5CPEGH6_23320 or mmed:Mame_02196

23. Taurodeoxycholate amidohydrolase, EC 3.5.1.24
   Taurodeoxycholate + H2O <-> Taurine + Deoxycholate  (cytosol)
   Genes: ada:A5CPEGH6_23320 or mmed:Mame_02196

24. Melibiose Galactohydrolase (Glc-A)
   H2O + Melibiose <-> Galactose + ALPHA-D-GLUCOSE  (cytosol)
   Genes: ada:A5CPEGH6_12420 or ada:A5CPEGH6_11100 or ada:A5CPEGH6_15780

25. B-Galactosidase, EC 3.2.1.108, 3.2.1.23
   D-Glucose + Galactose -> LACT + H2O  (cytosol)
   Genes: ada:A5CPEGH6_18730 or ada:A5CPEGH6_13030 or ada:A5CPEGH6_17830 or alus:STSP2_02529 or lrs:PX52LOC_03356 or bcel:BcellWH2_02728 or ada:A5CPEGH6_19340 or ttj:TTHB032 or ada:A5CPEGH6_06540 or ada:A5CPEGH6_23160

26. 4-O-beta-D-mannopyranosyl-D-glucopyranose:phosphate alpha-D-mannosyltransferase, EC 2.4.1.281
   D-Mannose1-phosphate + ALPHA-D-GLUCOSE -> (Glc)1 (Man)1 + Phosphate  (cytosol)
   Genes: rix:RO1_18090 or ada:A5CPEGH6_09150 or shg:Sph21_0930

27. 4-(phosphonooxy)threonine:NAD oxidoreductase, EC 1.1.1.262
   NAD + 4-(Phosphonooxy)-threonine -> NADH + CO2 + 3-Amino-2-oxopropyl phosphate  (cytosol)
   Genes: rhj:HZY79_12550 or afd:Alfi_1146

28. rxn03282, EC 1.1.1.1
   5beta-Cholestane-3alpha,7alpha,26-triol + NAD <-> 3alpha,7alpha-Dihydroxy-5beta-cholestan-26-al + NADH + H+  (cytosol)
   Genes: bfr:BF1290

29. 3alpha,7alpha-Dihydroxy-5beta-cholestan-26-al:NAD+ oxidoreductase, EC 1.2.1.3
   H2O + NAD + 3alpha,7alpha-Dihydroxy-5beta-cholestan-26-al <-> 3alpha,7alpha-Dihydroxy-5beta-cholestanate + NADH + 2 H+  (cytosol)
   Genes: ada:A5CPEGH6_12440

30. R05617_c
   14 Farnesylfarnesylgeraniol + 37 1-4-Dihydroxy-2-naphthoate <-> 47 2dmmq7 + 27 CO2 + 14 PPi + 135 H+  (cytosol)
   Genes: ada:A5CPEGH6_14450 or ada:A5CPEGH6_20530

31. 2-oxoglutarate synthase, EC 1.2.7.3
   CO2 + H+ + Succinyl-CoA + Reducedferredoxin <-> CoA + 2-Oxoglutarate + Oxidizedferredoxin  (cytosol)
   Genes: dat:HRM2_10680 or ada:A5CPEGH6_23870 or ada:A5CPEGH6_23890 or ada:A5CPEGH6_04620 or ash:AL1_06890 or ada:A5CPEGH6_04610 or ada:A5CPEGH6_23880

32. (FeFe)-hydrogenase, EC 1.12.7.2, 1.12.99.-
   2 H+ + 2 Reducedferredoxin <-> 2 Oxidizedferredoxin + H2  (cytosol)
   Genes: gao:A2G06_03855 or harc:HARCEL1_02940 or atm:ANT_22050 or vai:BU251_04515

33. rxn41598_c, EC 1.18.6.2
   40 H2O + 40 ATP + N2 + 12 Reduced-ferredoxins <-> 40 ADP + 40 Phosphate + 2 NH3 + 26 H+ + 3 H2 + 12 Oxidized-ferredoxins  (cytosol)

34. Histidinol dehydrogenase, EC 1.1.1.23
   H2O + 2 NAD + L-Histidinol <-> 2 NADH + 3 H+ + L-Histidine  (cytosol)
   Genes: ada:A5CPEGH6_00170 or tpi:TREPR_3204

35. 2-Propyn-1-al:NAD+ oxidoreductase, EC 1.2.1.3
   2-Propyn-1-al + H2O + NAD <-> Propynoate + NADH + 2 H+  (cytosol)
   Genes: ada:A5CPEGH6_12440

36. Nicotinate Nucleotide Pyrophosphate Phosphoribosyltransferase Carboxylating
   3 Quinolinate + H+ + 5 PRPP -> 13 CO + 6 PPi + 3 Nicotinate ribonucleotide  (cytosol)
   Genes: ada:A5CPEGH6_17780

37. Fructokinase, EC 2.7.1.1, 2.7.1.4
   ATP + D-Fructose <-> ADP + H+ + D-fructose-6-phosphate  (cytosol)
   Genes: ada:A5CPEGH6_11570 or bme:BMEI1779

38. 3'(2'),5'-BISPHOSPHATE-NUCLEOTIDASE-RXN, EC 3.1.3.7
   Adenosine 3-5-bisphosphate + H2O -> Phosphate + AMP  (cytosol)
   Genes: ada:A5CPEGH6_12550 or ada:A5CPEGH6_05580 or dal:Dalk_2742

39. Fadh2:Nad+ Oxidoreductase, EC 1.5.1.37
   NADH + FAD + H+ <-> NAD + FADH2  (cytosol)
   Genes: psil:PMA3_18105

40. Reduced-Riboflavin:Nad+ Oxidoreductase, EC 1.5.1.30, 1.5.1.41
   Riboflavin + NADH + 2 H+ <-> Reduced riboflavin + NAD  (cytosol)
   Genes: psil:PMA3_18105

41. Alpha-Amylase, Amy3, Putative / 1,4-Alpha-D-Glucan Glucanohydrolase, Putative, EC 3.2.1.1
   Starch <-> Dextrin  (cytosol)
   Genes: ada:A5CPEGH6_13270 or ash:AL1_02570

42. Udp-N-Acetyl-D-Galactosamine:D-Glucuronyl-N-Acetyl-1,3-Beta-D-Galactosaminylproteoglycan Beta-1,4-N-Acetylgalactosaminyltransferase, EC 2.4.1.175
   D-Glucuronyl-N-acetyl-1,3-beta-D-galactosaminylproteoglycan + UDP-N-acetyl-D-galactosamine <-> N-Acetyl-beta-D-galactosaminyl-1,4-beta-D-glucuronyl-N-acetyl-1,3- beta-D-galactosaminylproteoglycan + UDP  (cytosol)
   Genes: this:HZT40_01820 or ag:BAC00523 or this:HZT40_01845

43. Udp Glucose Nad 6 Oxidoreductase
   H2O + NAD + UDP-glucose -> NADH + 4 H+ + UDPglucuronate  (cytosol)
   Genes: ada:A5CPEGH6_06200 or ada:A5CPEGH6_05010

44. Alpha-D-Glucuronate:N-Acetyl-Beta-D-Galactosaminyl-(1->4)-Beta-D-Glucuronosyl-Proteoglycan 3-Beta-Glucuronosyltransferase, EC 2.4.1.226
   N-Acetyl-beta-D-galactosaminyl-(1->4)-beta-D- glucuronosylproteoglycan + UDPglucuronate <-> beta-D-Glucuronosyl-(1->3)-N-acetyl-beta-D-galactosaminyl-(1->4)- beta-D-glucuronosylproteoglycan + UDP  (cytosol)
   Genes: this:HZT40_01820 or ag:BAC00523 or this:HZT40_01845

45. 1.3.1.10-RXN, EC 1.3.1.104, 1.3.1.39
   Acyl-[acyl-carrier protein] + NADP <-> trans-2,3-Dehydroacyl-[acyl-carrier protein] + NADPH + H+  (cytosol)
   Genes: ada:A5CPEGH6_16620

46. GDP-mannose:D-Glc-beta-(1->4)-Glc-alpha-1-diphospho-ditrans,octacis-undecaprenol 3-alpha-mannosyltransferase, EC 2.4.1.252
   D-Glc-beta-(1->4)-Glc-alpha-1-diphospho-ditrans,octacis-undecaprenol + GDP-mannose <-> D-Man-alpha-(1->3)-D-Glc-beta-(1->4)-D-Glc-alpha-1-diphospho-ditrans,octacis-undecaprenol + GDP  (cytosol)
   Genes: agw:QT03_C0001G0581

47. tRNA-guanine:queuine tRNA-ribosyltransferase, EC 2.4.2.29
   Base Q + tRNA guanine <-> tRNA queuine + Guanine  (cytosol)
   Genes: psf:PSE_3210 or ada:A5CPEGH6_10660

48. Udp-Glucose:1,2-Diacyl-3-O-(Alpha-D-Glucopyranosyl)-Sn-Glycerol (1->2) Glucosyltransferase, EC 2.4.1.208
   1,2-Diacyl-3-O-(alpha-D-glucopyranosyl)-sn-glycerol + UDP-glucose <-> Glcalpha1->2Glcalpha1->3acyl2Gro + UDP  (cytosol)
   Genes: bcel:BcellWH2_00192

49. Cyanoglycoside glucohydrolase, EC 3.2.1.21
   Cyanoglycoside + H2O <-> Cyanohydrin + D-Glucose  (cytosol)
   Genes: pjd:Pjdr2_1850 or salh:HMF8227_00894 or mfol:DXT68_14260 or ada:A5CPEGH6_21390 or dun:FDZ78_00815 or noa:BKM31_32915

50. Diphthine:ammonia ligase (ADP-forming), EC 6.3.1.14, 6.3.2.22
   Diphthine + ATP + NH3 <-> Diphthamide + ADP + Phosphate + H+  (cytosol)
   Genes: pet:PEIBARAKI_5414

51. Cellobiose 2-epimerase, EC 5.1.3.11
   beta-Cellobiose <-> D-Glucosyl-D-mannose  (cytosol)
   Genes: ada:A5CPEGH6_09170

52. R05659
   2-Inosose -> D-2,3-Diketo 4-deoxy-epi-inositol + H2O  (cytosol)
   Genes: phe:Phep_1346

53. Cytochrome C Oxidase, EC 1.7.2.1, 1.9.3.1
   4 Cytochrome c2+ + O2 + 4 H+ <-> 4 Cytochrome c3+ + 2 H2O  (cytosol)
   Genes: caba:SBC2_02850

54. NADH:(quinone-acceptor) oxidoreductase, EC 1.6.5.2
   Vitamin K + NADH + H+ <-> Reduced Vitamin K + NAD  (cytosol)
   Genes: alh:G6N82_01675 or bbp:BBPR_1114

55. UDP-N-acetyl-D-glucosamine:protein-O-beta-N-acetyl-D-glucosaminyl transferase, EC 2.4.1.255
   [Protein]-L-serine + UDP-N-acetylglucosamine <-> [Protein]-3-O-(N-acetyl-D-glucosaminyl)-L-serine + UDP  (cytosol)
   Genes: acy:Anacy_3574

56. Protein N6 Octanoyl Lysine Sulfur Sulfurtransferase
   2 S + S-Adenosyl-L-methionine + Protein N6-(octanoyl)lysine <-> 5'-Deoxyadenosine + Protein N6-(lipoyl)lysine + L-Methionine + H+  (cytosol)
   Genes: ada:A5CPEGH6_12290

57. [enzyme]-S-sulfanylcysteine:tRNA-uridine sulfurtransferase(ATP-hydrolysing), EC 2.8.1.4
   tRNA uridine + C15812 + ATP <-> tRNA containing s2U + C15811 + PPi + AMP  (cytosol)
   Genes: ada:A5CPEGH6_05790

58. ATP:N-acetyl-D-glucosamine 1-phosphotransferase, EC 2.7.1.162
   ATP + N-Acetyl-beta-D-glucosamine <-> 2-acetamido-2-deoxy-1-O-phosphonato-alpha-D-glucopyranose + ADP + H+  (cytosol)
   Genes: metg:HT051_00430

59. ATP:N-acetyl-D-hexosamine 1-phosphotransferase, EC 2.7.1.162
   N-Acetyl-D-hexosamine + ATP <-> 2-acetamido-2-deoxy-1-O-phosphonato-alpha-D-glucopyranose + ADP + H+  (cytosol)
   Genes: bbrj:B7017_1781

60. Purine-Nucleoside:Phosphate Ribosyltransferase, EC 2.4.2.1
   Purine + Ribose 1-phosphate -> Nebularine + Phosphate  (cytosol)
   Genes: ada:A5CPEGH6_18690

61. Se-Adenosylselenohomocysteine hydrolase, EC 3.3.1.1
   Se-Adenosylselenohomocysteine + H2O <-> Selenohomocysteine + Adenosine  (cytosol)
   Genes: ada:A5CPEGH6_18570

62. stearoyl-CoA desaturase (n-C18:0CoA -> n-C18:1CoA)
   strcoa + NADPH + O2 + 2 H+ <-> Octadecenoyl-CoA + 2 H2O + NADP  (cytosol)

63. Fatty acid oxidation (double bond on even num. carbon), peroxisomal
   8 H2O + 8 NAD + NADPH + 8 O2 + 8 CoA + Octadecenoyl-CoA <-> 8 NADH + NADP + 9 Acetyl-CoA + 8 H2O2 + 8 H+  (cytosol)

64. Cofactor Pool
   0.005 Mn2+ + 0.005 Na+ + 0.005 Ca2+ + 0.005 K+ + 0.005 BIOT + 0.005 PAN + 0.005 Pyridoxol + 0.005 Folate + 0.005 Nicotinamide + 0.005 ABEE + 0.005 Riboflavin + 0.005 Thiamin + 0.005 Co2+ + 0.005 Mg + 0.005 Fe2+ + 0.005 Cl- + 0.005 Acetyl-CoA + 0.0005 CoA + 0.0005 FAD + 0.005 NAD + 0.005 NADH + 0.005 NADP + 0.005 NADPH + 0.005 ATP + 0.005 ADP + 0.5 Phosphate + 0.005 PPi + 0.005 GTP + 0.005 GDP -> Cofactor Pool  (cytosol)

65. Fatty acid oxidation (double bond on even num. carbon), peroxisomal
   Hexadecenoyl-CoA + 7 H2O + 7 NAD + NADPH + 7 O2 + 7 CoA <-> 7 NADH + NADP + 8 Acetyl-CoA + 7 H2O2 + 7 H+  (cytosol)

66. Fatty acid oxidation (n-C16:0)
   7 NADH + PPi + AMP + 8 Acetyl-CoA + 8 H+ + 7 FADH2 -> 7 H2O + ATP + 7 NAD + 8 CoA + 7 FAD + Palmitate  (cytosol)

67. Phospholipase A1 (phosphatidate, n-C16:0) (periplasm), EC 3.1.1.32
   1,2-dihexadecanoyl-sn-glycerol 3-phosphate + H2O <-> 2-hexadecanoyl-sn-glycerol 3-phosphate + H+ + Palmitate  (cytosol)

68. Lysophospholipase L2 (2-acylglycerophosphotidate, n-C16:0), EC 3.1.1.5
   H2O + 2-hexadecanoyl-sn-glycerol 3-phosphate <-> 2 H+ + Glycerol-3-phosphate + Palmitate  (cytosol)

69. Lysophospholipase L2 (2-acylglycerophosphotidate, n-C14:0), EC 3.1.1.5
   2-tetradecanoyl-sn-glycerol 3-phosphate + H2O <-> Myristic acid + 2 H+ + Glycerol-3-phosphate  (cytosol)

70. Glycerol-3-Phosphate: Acyl-Coa Acyltransferase (16:0), EC 2.3.1.15
   H+ + Glycerol-3-phosphate + Palmitoyl-CoA <-> CoA + 1-hexadecanoyl-sn-glycerol 3-phosphate  (cytosol)

71. palmitoyl-1-acylglycerol-3-phosphate O-acyltransferase, EC 2.3.1.51
   1-hexadecanoyl-sn-glycerol 3-phosphate + Palmitoyl-CoA <-> CoA + 1,2-dihexadecanoyl-sn-glycerol 3-phosphate  (cytosol)

72. CDP-diacylglycerol synthetase (n-C16:0), EC 2.7.7.41
   CTP + 1,2-dihexadecanoyl-sn-glycerol 3-phosphate <-> CDP-1,2-dihexadecanoylglycerol + PPi + H+  (cytosol)

73. Phosphatidylglycerol synthase (n-C16:0), EC 2.7.8.5
   Glycerol-3-phosphate + CDP-1,2-dihexadecanoylglycerol <-> CMP + Phosphatidylglycerophosphate dihexadecanoyl  (cytosol)

74. Lipid composition
   0.005 Phosphatidylglycerophosphate ditetradecanoyl + 0.005 Phosphatidylglycerophosphate dihexadecanoyl + 0.005 Diglucosyl-1,2 dimyristoylglycerol + 0.005 Monoglucosyl-1,2 dimyristoylglycerol + 0.005 Phosphatidylglycerol dioctadecanoyl + 0.005 Diglucosyl-1,2 dipalmitoylglycerol + 0.005 Monoglucosyl-1,2 dipalmitoylglycerol -> Lipid  (cytosol)

75. diacylglycerol kinase (n-C16:0), EC 2.7.1.107
   1,2-Diacyl-sn-glycerol dihexadecanoyl + ATP <-> ADP + 1,2-dihexadecanoyl-sn-glycerol 3-phosphate  (cytosol)

76. Phosphatidylglycerol synthase (n-C14:0), EC 2.7.8.5
   CDP-1,2-ditetradecanoylglycerol + Glycerol-3-phosphate <-> CMP + Phosphatidylglycerophosphate ditetradecanoyl  (cytosol)

77. Phospholipase A1 (phosphatidate, n-C14:0) (periplasm), EC 3.1.1.32
   1,2-ditetradecanoyl-sn-glycerol 3-phosphate + H2O <-> H+ + Myristic acid + 2-tetradecanoyl-sn-glycerol 3-phosphate  (cytosol)

78. Fatty acid oxidation (tetradecanoate)
   6 NADH + PPi + AMP + 7 Acetyl-CoA + 7 H+ + 6 FADH2 -> 6 H2O + ATP + 6 NAD + 7 CoA + 6 FAD + Myristic acid  (cytosol)

79. Protoporphyrinogen oxidase, EC 1.3.3.4
   3 O2 + 6 H+ + ProtoporphyrinogenIX <-> 6 H2O + Protoporphyrin  (cytosol)

80. protoporphyrinogen oxidase (anaerobic), EC 1.3.3.4
   3 Fumarate + ProtoporphyrinogenIX <-> 3 Succinate + Protoporphyrin  (cytosol)

81. Lumped Isoleucine Synthesis, EC 1.1.1.86, 4.2.1.9
   NADPH + H+ + 2-Aceto-2-hydroxybutanoate <-> H2O + NADP + 3MOP  (cytosol)

82. DNA replication
   dATP + 0.5 dCTP + TTP + 0.5 dGTP + 4 ATP + H2O -> DNA replication + 4 ADP + 4 Phosphate + PPi  (cytosol)

83. stearoyl-1-acylglycerol-3-phosphate O-acyltransferase, EC 2.3.1.51
   1-octadecanoyl-sn-glycerol 3-phosphate + H+ + strcoa <-> CoA + 1,2-dioctadecanoyl-sn-glycerol 3-phosphate  (cytosol)

84. cardiolipin hydrolase (periplasm, n-C18:0)
   cardiolipin tetraoctadecanoyl + H2O <-> 1,2-dioctadecanoyl-sn-glycerol 3-phosphate + Phosphatidylglycerol dioctadecanoyl  (cytosol)

85. cardiolipin synthase (periplasmic, n-C18:0)
   2 Phosphatidylglycerol dioctadecanoyl <-> Glycerol + cardiolipin tetraoctadecanoyl  (cytosol)

86. RNA transcription
   0.5 CTP + 0.5 UTP + 2 ATP + 0.5 GTP + H2O -> RNA transcription + 2 ADP + 2 Phosphate + PPi  (cytosol)

87. RXN-10033
   NH3 + H+ + 5-Dehydroquinate -> 4 H2O + ABEE  (cytosol)

88. Sodium Pump, EC 3.6.3.9, 7.2.2.l
   H2O [extracellular] + ATP [cytosol] + 2 K+ [extracellular] + 3 Na+ [extracellular] <-> ADP [cytosol] + Phosphate [cytosol] + H+ [cytosol] + 2 K+ [cytosol] + 3 Na+ [cytosol]

89. myristoyl-UDP-glucosyltransferase (monoglucosyl)
   1,2-Diacyl-sn-glycerol ditetradecanoyl + UDP-glucose <-> UDP + Monoglucosyl-1,2 dimyristoylglycerol  (cytosol)

90. myristoyl-UDP-glucosyltransferase (diglucosyl)
   UDP-glucose + Monoglucosyl-1,2 dimyristoylglycerol <-> UDP + Diglucosyl-1,2 dimyristoylglycerol  (cytosol)

91. palmitoyl-UDP-glucosyltransferase (monoglucosyl)
   UDP-glucose + 1,2-Diacyl-sn-glycerol dihexadecanoyl <-> UDP + Monoglucosyl-1,2 dipalmitoylglycerol  (cytosol)

92. palmitoyl-UDP-glucosyltransferase (diglucosyl)
   Monoglucosyl-1,2 dipalmitoylglycerol + UDP-glucose <-> Diglucosyl-1,2 dipalmitoylglycerol + UDP  (cytosol)

93. CDP-Diacylglycerol pyrophostatase (n-C14:0), EC 3.6.1.26
   CDP-1,2-ditetradecanoylglycerol + H2O <-> CMP + H+ + 1,2-ditetradecanoyl-sn-glycerol 3-phosphate  (cytosol)

94. diacylglycerol kinase (n-C14:0), EC 2.7.1.107
   ATP + 1,2-Diacyl-sn-glycerol ditetradecanoyl <-> ADP + 1,2-ditetradecanoyl-sn-glycerol 3-phosphate  (cytosol)

95. Palmitoyl-CoA desaturase (n-C16:0CoA -> n-C16:1CoA)
   NADPH + O2 + 2 H+ + Palmitoyl-CoA <-> 2 H2O + NADP + Hexadecenoyl-CoA  (cytosol)

96. Hydrogen selenide:NADP+ oxidoreductase, EC 1.8.1.2
   3 H2O + 3 NADPH + Selenide <-> 3 NADP + 10 H+ + Selenite  (cytosol)